# Nutrient uptake > phosphorus assimilation > phosphate uptake

Organism: Spirodela polyrhiza
Source: MapMan bin assignment (PLAZA 5.0)

Nutrient uptake > phosphorus assimilation > phosphate uptake > phosphate transporter (PHT1) (3):
Spipo16G0039500 Spipo16G0039800 Spipo1G0022900

Nutrient uptake > phosphorus assimilation > phosphate uptake > phosphate transporter (PHO1) (2):
Spipo1G0006000, Spipo19G0019900

Nutrient uptake > phosphorus assimilation > phosphate uptake > phosphate transporter trafficking factor (PHF1) (1):
- Spipo3G0088200

Identifier: 25.3.2
Parent bin: Nutrient uptake > phosphorus assimilation
Child terms with annotated genes: Nutrient uptake > phosphorus assimilation > phosphate uptake > phosphate transporter (PHT1) (3); Nutrient uptake > phosphorus assimilation > phosphate uptake > phosphate transporter (PHO1) (2); Nutrient uptake > phosphorus assimilation > phosphate uptake > phosphate transporter trafficking factor (PHF1) (1)
